Organism: Beta vulgaris subsp. vulgaris
Source: MapMan bin assignment (MapMan store resource 534)

Flowering (45):
bv5_113460_zztx, bv5_113480_aoik, bv2_045040_iqrn, bv8_182710_pxhe, bv9_214370_scjj, bv4_086600_fzem, bv1_007680_jyqa, bv2_028090_josc, bv3_060680_rhzp, bv1_010140_fqsf, bv4_095380_hxxa, bv_006040_unrk, bv4_083560_egiw, bv5_123810_ftie, bv7_160720_jzkt, bv6_133680_nuri, bv6_132240_tzqh, bv6_139720_hfgn, bv2_028660_twpr, bv9_214250_miuf, bv7_163790_fzoa, bv1_006280_gdiw, bv3_066330_quoj, bv6_129710_qrxi, bv7_176780_srgi,
bv4_072220_zfoe, bv1_005970_qxpi, bv6_134230_aref, bv7_176200_oprx, bv2_041450_suxu, bv3_060840_gszt, bv1_010150_oexy, bv3_054450_ncdx, bv_007100_uzfo, bv6_132950_zmxt, bv8_198850_yjyh, bv9_221550_mryh, bv6_150520_ksif, bv_005360_xxys, bv5_122110_wcoq, bv4_074700_eewx, bv7_157810_dmha, bv2_035630_gcmw, bv6_139710_fhny, bv2_028100_inst

Gametogenesis (10):
bv3_048770_rggn, bv3_049890_hhyx, bv3_065650_cthk, bv4_087590_gzac, bv5_102700_yhxg, bv5_114720_jgyx, bv5_123950_ikkp, bv7_171410_fjmn, bv7_172140_dekw, bv9_212520_jnkc

Fertilization (10):
bv1_014220_jauq bv2_026290_woas bv3_052510_xzdh bv3_067150_nzaq bv4_073780_mxoe bv6_129520_qahu bv6_131870_yejt bv6_135990_ayre bv6_153780_pwwj bv8_182930_hzgp

Embryogenesis (3):
bv1_019890_qfpo, bv8_196230_oohx, bv8_197210_xcjq

Seed maturation (3):
bv6_152070_mynd, bv8_184360_ryex, bv7_167370_hxew

MapMan bin: Plant reproduction
Identifier: 28
Child terms with annotated genes: Plant reproduction > flowering (45); Plant reproduction > gametogenesis (10); Plant reproduction > fertilization (10); Plant reproduction > embryogenesis (3); Plant reproduction > seed maturation (3)
